Lipid IV(A) biosynthesis in Nitrosomonas supralitoralis

Class: Glycolipid biosynthesis. Proteins placed by automatic annotation (unreviewed entries).

Sub-pathway: lipid IV(A) from (3R)-3-hydroxytetradecanoyl-[acyl-carrier-protein] and UDP-N-acetyl-alpha-D-glucosamine
Step 6 of 6: tetraacyldisaccharide 4'-kinase (EC 2.7.1.130). Genes: lpxK (C7H79_04625, A0A2P7NXE2)
  a lipid A disaccharide + ATP = a lipid IVA + ADP + H(+) [RHEA:67840]
